Organism: Chinchilla lanigera
Source: Rat Genome Database Pathway Ontology annotations
Evidence codes: ISO sequence orthology

Genes annotated directly (1):
- Met (MET proto-oncogene, receptor tyrosine kinase): ISO PMID:19506583

Pathway: altered scatter factor/hepatocyte growth factor signaling pathway
A scatter factor/hepatocyte growth factor signaling pathway that deviates from what its normal course should be. Aberrant Hgf signaling via Met receptor has been implicated in numerous forms of cancer.
Identifier: PW:0000623
Parent terms: is a altered growth factor signaling pathway; is a scatter factor/hepatocyte growth factor signaling pathway
